Organism: Shewanella canadensis. Proteins placed by automatic annotation (unreviewed entries).

Sub-pathway: 7,8-diaminononanoate from 8-amino-7-oxononanoate (SAM route)
Step 1 of 1: adenosylmethionine--8-amino-7-oxononanoate transaminase (EC 2.6.1.62). Genes: bioA (EKG38_06795, A0A431WVQ1)
  (8S)-8-amino-7-oxononanoate + S-adenosyl-L-methionine = S-adenosyl-4-methylsulfanyl-2-oxobutanoate + (7R,8S)-7,8-diammoniononanoate [RHEA:16861]

Sub-pathway: biotin from 7,8-diaminononanoate
Step 1 of 2: dethiobiotin synthase (EC 6.3.3.3). Genes: bioD (EKG38_06815, A0A431WVP6)
  (7R,8S)-7,8-diammoniononanoate + CO2 + ATP = (4R,5S)-dethiobiotin + ADP + phosphate + 3 H(+) [RHEA:15805]
Step 2 of 2: biotin synthase (EC 2.8.1.6). Genes: bioB (EKG38_06800, A0A431WVP7)
  (4R,5S)-dethiobiotin + (sulfur carrier)-SH + 2 reduced [2Fe-2S]-[ferredoxin] + 2 S-adenosyl-L-methionine = (sulfur carrier)-H + biotin + 2 5'-deoxyadenosine + 2 L-methionine + 2 oxidized [2Fe-2S]-[ferredoxin] [RHEA:22060]

Not placed at a step:
Member: pimeloyl-[acyl-carrier protein] methyl ester esterase (EC 3.1.1.85). Genes: bioH (EKG38_14550, A0A431WSS1)
  6-carboxyhexanoyl-[ACP] methyl ester + H2O = 6-carboxyhexanoyl-[ACP] + methanol + H(+) [RHEA:42700]

Pathway: biotin biosynthesis (cofactor biosynthesis) in Shewanella canadensis.
